A KEGG organism pathway
Organism: Ahaetulla prasina (Asian vine snake) (Eukaryotes > Animals > Reptiles > Squamata)
The steps and any description are KEGG's general ones. This genome's genes are matched to them by orthology.

Interactions and regulation (reference wiring, genes placed by orthology):
  1-Acyl-sn-glycerol 3-phosphate activates LPAR1 group (LPAR1, LPAR2, LPAR4, LPAR5, 131188547 [LPAR2], 131194912 [LPAR4], 131187384 [LPAR5]).
  LPAR1 group activates GNA12/GNA13.
  GNA12/GNA13 activates ARHGEF1/ARHGEF12.
  ARHGEF1/ARHGEF12 activates RHOA/131190059 [RHOA].
  RHOA/131190059 [RHOA] activates ROCK1/ROCK2 and DIAPH1/DIAPH2.
  RHOA/131190059 [RHOA] inhibits RAC1/RAC2/RAC3.
  RAC1/RAC2/RAC3 activates IQGAP1/IQGAP3/IQGAP2, BAIAP2/131198472 [BAIAP2] and PAK1 group (PAK1, PAK2, PAK3, PAK4, PAK5, PAK6).
  RAC1/RAC2/RAC3 inhibits the complex of ABI2 + NCKAP1L/NCKAP1 + CYFIP2/CYFIP1.
  PAK1 group phosphorylates ARHGEF6/ARHGEF7 and LIMK1/LIMK2.
  PAK1 group inhibits MYLK3 group (MYLK3, MYLK4, MYLK2, MYLK) by phosphorylation.
  ARHGEF6/ARHGEF7 activates GIT1 and RAC1/RAC2/RAC3.
  ARHGEF6/ARHGEF7 inhibits ARHGEF1/ARHGEF12.
  GIT1 inhibits PXN.
  MYLK3 group phosphorylates MYL2 group (MYL2, MYL5, MYL7, MYL9, MYL10, MYL12B, MYL11).
  LIMK1/LIMK2 inhibits CFL1/CFL2 by phosphorylation.
  The complex of ABI2 + NCKAP1L/NCKAP1 + CYFIP2/CYFIP1 inhibits the complex of WASF1 + BRK1.
  The complex of WASF1 + BRK1 activates ACTR2 group (ACTR2, ACTR3B, ACTR3, ARPC1A, ARPC1B, ARPC3, ARPC4, ARPC5L, ARPC5, 131186560 [ACTR2]).
  BAIAP2/131198472 [BAIAP2] activates WASF2.
  WASF2 activates ACTR2 group.
  ROCK1/ROCK2 activates MYL2 group.
  ROCK1/ROCK2 phosphorylates SLC9A1, PIP5K1C group (PIP5K1C, PIP5K1B, PIP4K2C, PIP4K2B, PIP4K2A, PIKFYVE, 131186790 [PIP5K]) and LIMK1/LIMK2.
  ROCK1/ROCK2 inhibits PPP1CC group (PPP1CC, PPP1CB, PPP1R12A, PPP1R12B, PPP1R12C) by phosphorylation.
  PIP5K1C group is linked to VCL and ACTN1/ACTN4 via 1-Phosphatidyl-D-myo-inositol 4,5-bisphosphate/1-Phosphatidyl-1D-myo-inositol 3,4-bisphosphate.
  SLC9A1 activates EZR/RDX/MSN.
  PPP1CC group inhibits MYL2 group by dephosphorylation.
  DIAPH1/DIAPH2 activates PFN4 group (PFN4, PFN3, PFN1, PFN2, 131203916 [PFN]).
  CXCL12 activates CXCR4.
  CXCR4 activates GNA12/GNA13.
  INS activates INSRR group (INSRR, EGFR, FGFR1, FGFR2, FGFR3, FGFR4, PDGFRA, PDGFRB).
  INSRR group activates SOS2/SOS1.
  SOS2/SOS1 activates HRAS group (HRAS, KRAS, NRAS, RRAS2, RRAS, MRAS, 131198388 [KRAS]).
  HRAS group activates ARAF group (ARAF, BRAF, RAF1, MOS), PIK3CD group (PIK3CD, PIK3CB, PIK3CA, PIK3R2, PIK3R1, PIK3R3, 131197634 [PIK3CA_B_D]) and ARHGEF6.
  ARAF group phosphorylates MAP2K1/MAP2K2.
  MAP2K1/MAP2K2 phosphorylates MAPK1/MAPK3.
  MAPK1/MAPK3 inhibits ROCK1/ROCK2 by phosphorylation.
  ARHGEF6 activates RAC1/RAC2/RAC3.
  EGF group (EGF, FGF1, FGF2, FGF7, FGF4, FGF3, FGF22, FGF18, FGF9, FGF8, FGF5, FGF20, FGF16, FGF19, FGF21, FGF23, PDGFA, PDGFB, PDGFD, PDGFC) activates INSRR group.
  FN1 activates ITGA2B group (ITGA2B, ITGA3, ITGA4, ITGA5, ITGA6, ITGA7, ITGA8, ITGA9, ITGA10, ITGA11, ITGAV, ITGAL, ITGB1, ITGB2, ITGB3, ITGB4, ITGB5, ITGB6, ITGB8, 131196655 [ITGAX], 131192135 [ITGB7]).
  ITGA2B group activates SRC and the complex of CRKL/CRK/131198563 [CRK] + BCAR1 + PTK2.
  SRC phosphorylates ARHGAP35.
  ARHGAP35 inhibits RHOA/131190059 [RHOA].
  The complex of CRKL/CRK/131198563 [CRK] + BCAR1 + PTK2 activates DOCK1.
  DOCK1 activates RAC1/RAC2/RAC3.
  Acetylcholine activates BDKRB2 group (BDKRB2, CHRM2, CHRM3, CHRM4, CHRM5).
  BDKRB2 group activates 131196323 [GNG12].
  131196323 [GNG12] activates FGD1/FGD3 and PAK1 group.
  FGD1/FGD3 activates CDC42.
  CDC42 activates PAK1 group, IQGAP1/IQGAP3/IQGAP2, DIAPH3 and WASL.
  DIAPH3 activates BAIAP2/131198472 [BAIAP2].
  BAIAP2/131198472 [BAIAP2] activates ENAH.
  WASL activates ACTR2 group.
  KNG1 activates BDKRB2 group.
  C5 group (C5, C6, C7, C8A, C8B, C8G, 131190742 [C6]) activates AKT1/AKT3/AKT2.
  AKT1/AKT3/AKT2 activates RGCC/131183842 [RGCC] by phosphorylation.
  RGCC/131183842 [RGCC] activates RHOA/131190059 [RHOA].
  VAV2 group (VAV2, VAV1, VAV3, TIAM1) is linked to PIK3CD group via Phosphatidylinositol-3,4,5-trisphosphate.
  VAV2 group activates RAC1/RAC2/RAC3.
  APC2/APC activates SPATA13/ARHGEF4.
  SPATA13/ARHGEF4 activates RAC1/RAC2/RAC3.
  ACTB/ACTG1/ACTRT3 binds ACTR2 group.
  CYRIB/CYRIA/131204453 [CYRI] inhibits RAC1/RAC2/RAC3.
  ACTB/ACTG1/ACTRT3 binds CFL1/CFL2, PFN4 group and TMSB4X/131192022 [TMSB4].
  SSH1/SSH2 dephosphorylates CFL1/CFL2.
  MYH11 group (MYH11, MYH10, MYH9, 131196716 [MYH9s]) binds ACTB/ACTG1/ACTRT3 and MYL2 group.
  VCL is linked to PIP5K1C group via 1-Phosphatidyl-D-myo-inositol 4,5-bisphosphate/1-Phosphatidyl-1D-myo-inositol 3,4-bisphosphate.
  PIP5K1C group inhibits GSN/SCIN.

Genes:
  131186790: putative PIP5K1A and PSMD4-like protein [K00889; EC 2.7.1.68]
  PIP5K1C (131188306): phosphatidylinositol 4-phosphate 5-kinase type-1 gamma isoform X1 [K00889; EC 2.7.1.68]
  PIP5K1B (131191073): phosphatidylinositol 4-phosphate 5-kinase type-1 beta isoform X1 [K00889; EC 2.7.1.68]
  MYLK3 (131184384): myosin light chain kinase 3 isoform X1 [K00907; EC 2.7.11.18]
  MYLK4 (131194346): LOW QUALITY PROTEIN: myosin light chain kinase family member 4 [K00907; EC 2.7.11.18]
  MYLK2 (131195093): myosin light chain kinase 2, skeletal/cardiac muscle [K00907; EC 2.7.11.18]
  MYLK (131204219): myosin light chain kinase, smooth muscle isoform X1 [K00907; EC 2.7.11.18]
  PIP4K2C (131191406): phosphatidylinositol 5-phosphate 4-kinase type-2 gamma isoform X1 [K00920; EC 2.7.1.149]
  PIP4K2B (131196675): phosphatidylinositol 5-phosphate 4-kinase type-2 beta isoform X1 [K00920; EC 2.7.1.149]
  PIP4K2A (131197290): phosphatidylinositol 5-phosphate 4-kinase type-2 alpha [K00920; EC 2.7.1.149]
  PIKFYVE (131199919): 1-phosphatidylinositol 3-phosphate 5-kinase [K00921; EC 2.7.1.150]
  PIK3CD (131187034): phosphatidylinositol 4,5-bisphosphate 3-kinase catalytic subunit delta isoform isoform X1 [K00922; EC 2.7.1.153]
  131197634: phosphatidylinositol 4,5-bisphosphate 3-kinase catalytic subunit alpha isoform-like isoform X1 [K00922; EC 2.7.1.153]
  PIK3CB (131200624): phosphatidylinositol 4,5-bisphosphate 3-kinase catalytic subunit beta isoform [K00922; EC 2.7.1.153]
  PIK3CA (131200702): phosphatidylinositol 4,5-bisphosphate 3-kinase catalytic subunit alpha isoform [K00922; EC 2.7.1.153]
  F2 (131187470): prothrombin [K01313; EC 3.4.21.5]
  APC2 (131188303): adenomatous polyposis coli protein 2 [K02085]
  APC (131189922): adenomatous polyposis coli protein isoform X1 [K02085]
  PIK3R2 (131188166): phosphatidylinositol 3-kinase regulatory subunit beta isoform X1 [K02649]
  PIK3R1 (131191378): phosphatidylinositol 3-kinase regulatory subunit alpha isoform X1 [K02649]
  PIK3R3 (131196302): phosphatidylinositol 3-kinase regulatory subunit gamma [K02649]
  HRAS (131184917): GTPase HRas [K02833]
  SOS2 (131188104): son of sevenless [K03099]
  SOS1 (131189153): son of sevenless [K03099]
  KNG1 (131200427): kininogen-1 [K03898]
  BDKRB2 (131187885): bradykinin receptor B2 [K03916]
  C5 (131186210): complement C5 [K03994]
  131190742: complement component 6 [K03995]
  C6 (131193270): complement component 6 [K03995]
  C7 (131192961): complement component 7 [K03996]
  C8A (131196107): complement component 8 subunit alpha [K03997]
  C8B (131194840): complement component 8 subunit beta [K03998]
  C8G (131186031): complement component 8 subunit gamma [K03999]
  CHRM2 (131202206): muscarinic acetylcholine receptor M2 [K04130]
  CHRM3 (131189596): muscarinic acetylcholine receptor M3 [K04131]
  CHRM4 (131189257): muscarinic acetylcholine receptor M4 [K04132]
  CHRM5 (131187663): muscarinic acetylcholine receptor M5 [K04133]
  CXCR4 (131203520): C-X-C chemokine receptor type 4 isoform X1 [K04189]
  131194912: lysophosphatidic acid receptor 4 [K04275]
  LPAR4 (131205075): lysophosphatidic acid receptor 4 [K04275]
  LPAR1 (131193223): lysophosphatidic acid receptor 1 [K04289]
  131188547: lysophosphatidic acid receptor 2 [K04291]
  LPAR2 (131190276): lysophosphatidic acid receptor 2 [K04291]
  GNA12 (131185123): guanine nucleotide-binding protein subunit alpha-12 [K04346]
  131196323: guanine nucleotide-binding protein G(I)/G(S)/G(O) subunit gamma-12 [K04347]
  EGF (131203443): pro-epidermal growth factor [K04357]
  FGF7 (131184806): fibroblast growth factor 7 [K04358]
  FGF4 (131187229): fibroblast growth factor 4 [K04358]
  FGF3 (131187500): fibroblast growth factor 3 [K04358]
  FGF22 (131188226): fibroblast growth factor 22 [K04358]
  FGF18 (131197154): LOW QUALITY PROTEIN: fibroblast growth factor 18 [K04358]
  FGF9 (131199778): fibroblast growth factor 9 isoform X1 [K04358]
  FGF8 (131200996): fibroblast growth factor 8 [K04358]
  FGF5 (131203019): fibroblast growth factor 5 [K04358]
  FGF20 (131203216): fibroblast growth factor 20 [K04358]
  FGF16 (131205115): fibroblast growth factor 16 isoform X1 [K04358]
  PDGFA (131185124): platelet-derived growth factor subunit A [K04359]
  EGFR (131198824): epidermal growth factor receptor isoform X1 [K04361; EC 2.7.10.1]
  FGFR1 (131203823): fibroblast growth factor receptor 1 isoform X1 [K04362; EC 2.7.10.1]
  PDGFRA (131202829): platelet-derived growth factor receptor alpha [K04363; EC 2.7.10.1]
  BRAF (131202576): serine/threonine-protein kinase B-raf [K04365; EC 2.7.11.1]
  RAF1 (131192562): RAF proto-oncogene serine/threonine-protein kinase isoform X1 [K04366; EC 2.7.11.1]
  MOS (131195418): proto-oncogene serine/threonine-protein kinase mos [K04367; EC 2.7.11.1]
  MAP2K1 (131184910): dual specificity mitogen-activated protein kinase kinase 1 isoform X1 [K04368; EC 2.7.12.2]
  MAP2K2 (131188390): dual specificity mitogen-activated protein kinase kinase 2 [K04369; EC 2.7.12.2]
  MAPK1 (131185647): mitogen-activated protein kinase 1 [K04371; EC 2.7.11.24]
  MAPK3 (131197779): mitogen-activated protein kinase 3 [K04371; EC 2.7.11.24]
  RAC1 (131184996): ras-related C3 botulinum toxin substrate 1 [K04392]
  CDC42 (131187056): cell division control protein 42 homolog isoform X1 [K04393]
  PAK1 (131200134): serine/threonine-protein kinase PAK 1 isoform X1 [K04409; EC 2.7.11.1]
  PAK2 (131200447): serine/threonine-protein kinase PAK 2 [K04410; EC 2.7.11.1]
  CRKL (131185608): C-crk adapter molecule crk [K04438]
  CRK (131188548): C-crk adapter molecule crk [K04438]
  131198563: C-crk adapter molecule crk [K04438]
  AKT1 (131187974): RAC-alpha serine/threonine-protein kinase [K04456; EC 2.7.11.1]
  AKT3 (131189498): RAC-gamma serine/threonine-protein kinase isoform X1 [K04456; EC 2.7.11.1]
  AKT2 (131204269): RAC-beta serine/threonine-protein kinase isoform X1 [K04456; EC 2.7.11.1]
  RHOA (131189979): transforming protein RhoA [K04513]
  131190059: transforming protein RhoA-like [K04513]
  ROCK1 (131196381): rho-associated protein kinase 1 isoform X1 [K04514; EC 2.7.11.39]
  INS (131188828): insulin [K04526]
  GNA13 (131189902): guanine nucleotide-binding protein subunit alpha-13 [K04639]
  INSRR (131186679): insulin receptor-related protein [K05086; EC 2.7.10.1]
  PDGFRB (131190103): platelet-derived growth factor receptor beta [K05089; EC 2.7.10.1]
  FGFR2 (131200949): fibroblast growth factor receptor 2 isoform X1 [K05093; EC 2.7.10.1]
  FGFR3 (131200224): fibroblast growth factor receptor 3 isoform X1 [K05094; EC 2.7.10.1]
  FGFR4 (131192408): fibroblast growth factor receptor 4 isoform X1 [K05095; EC 2.7.10.1]
  PDGFD (131199549): platelet-derived growth factor D isoform X1 [K05450]
  PDGFC (131202897): platelet-derived growth factor C isoform X1 [K05450]
  BAIAP2 (131191992): BAI1-associated protein 2 [K05627]
  131198472: BAI1-associated protein 2 [K05627]
  ACTB (131185411): actin, cytoplasmic 1 [K05692]
  ACTG1 (131189833): actin, cytoplasmic 2 [K05692]
  ACTRT3 (131201107): actin-related protein T3 isoform X1 [K05692]
  ACTN1 (131187522): alpha-actinin-1 isoform X1 [K05699]
  ACTN4 (131204203): alpha-actinin-4 isoform X1 [K05699]
  VCL (131201073): vinculin [K05700]
  SRC (131196195): proto-oncogene tyrosine-protein kinase Src [K05704; EC 2.7.10.2]
  FN1 (131199787): fibronectin isoform X1 [K05717]
  ITGAL (131196557): integrin alpha-L [K05718]
  ITGB1 (131196661): integrin beta-1 isoform X1 [K05719]
  FGD1 (131190342): FYVE, RhoGEF and PH domain containing 1 [K05720]
  FGD3 (131192223): FYVE, RhoGEF and PH domain containing 3 [K05722]
  PTK2 (131195965): focal adhesion kinase 1 isoform X1 [K05725; EC 2.7.10.2]
  BCAR1 (131184042): breast cancer anti-estrogen resistance 1 [K05726]
  ARHGEF6 (131183924): Rho guanine nucleotide exchange factor 6 [K05729]
  VAV2 (131186146): guanine nucleotide exchange factor VAV [K05730]
  VAV1 (131192962): guanine nucleotide exchange factor VAV [K05730]
  VAV3 (131196429): guanine nucleotide exchange factor VAV [K05730]
  TIAM1 (131199175): rho guanine nucleotide exchange factor TIAM1 isoform X1 [K05731]
  ARHGAP35 (131204307): glucocorticoid receptor DNA-binding factor 1 [K05732]
  PAK3 (131205190): serine/threonine-protein kinase PAK 3 isoform X1 [K05733; EC 2.7.11.1]
  PAK4 (131204464): serine/threonine-protein kinase PAK 4 isoform X1 [K05734; EC 2.7.11.1]
  PAK6 (131187652): serine/threonine-protein kinase PAK 6 [K05735; EC 2.7.11.1]
  PAK5 (131197400): serine/threonine-protein kinase PAK 5 isoform X1 [K05736; EC 2.7.11.1]
  GIT1 (131188603): G protein-coupled receptor kinase interactor 1 [K05737]
  DIAPH1 (131194041): diaphanous 1 [K05740]
  DIAPH2 (131183843): diaphanous 2 [K05741]
  SLC9A1 (131204529): sodium/hydrogen exchanger 1 [K05742]
  LIMK1 (131188903): LIM domain kinase 1 isoform X1 [K05743; EC 2.7.11.1]
  LIMK2 (131185547): LIM domain kinase 2 isoform X1 [K05744; EC 2.7.11.1]
  DIAPH3 (131199303): diaphanous 3 [K05745]
  ENAH (131189356): enabled [K05746]
  WASF2 (131204391): WAS protein family, member 2 [K05748]
  CYFIP2 (131192970): cytoplasmic FMR1 interacting protein [K05749]
  CYFIP1 (131199298): cytoplasmic FMR1 interacting protein [K05749]
  NCKAP1L (131190223): NCK-associated protein 1 [K05750]
  NCKAP1 (131201398): NCK-associated protein 1 [K05750]
  ABI2 (131200236): abl interactor 2 [K05751]
  BRK1 (131191089): chromosome 3 open reading frame 10 [K05752]
  WASF1 (131193635): WAS protein family, member 1 [K05753]
  ARPC5L (131186235): actin-related protein 2/3 complex subunit 5-like protein [K05754]
  ARPC5 (131195572): actin-related protein 2/3 complex subunit 5 isoform X1 [K05754]
  ARPC4 (131192423): actin-related protein 2/3 complex subunit 4 [K05755]
  ARPC3 (131185866): actin-related protein 2/3 complex subunit 3 isoform X1 [K05756]
  ARPC1A (131185180): actin-related protein 2/3 complex subunit 1A [K05757]
  ARPC1B (131185367): actin-related protein 2/3 complex subunit 1B [K05757]
  PFN4 (131188814): profilin [K05759]
  PFN3 (131189322): profilin [K05759]
  PFN1 (131197389): profilin [K05759]
  PFN2 (131200690): profilin [K05759]
  131203916: profilin [K05759]
  PXN (131185625): paxillin [K05760]
  RDX (131199903): radixin isoform X1 [K05762]
  MSN (131204964): moesin [K05763]
  131192022: thymosin, beta 4 [K05764]
  TMSB4X (131199896): thymosin, beta 4 [K05764]
  CFL1 (131186690): cofilin [K05765]
  CFL2 (131187719): cofilin [K05765]
  SSH1 (131185898): protein phosphatase Slingshot homolog 1 isoform X1 [K05766; EC 3.1.3.16, 3.1.3.48]
  SSH2 (131188608): protein phosphatase Slingshot homolog 2 isoform X1 [K05766; EC 3.1.3.16, 3.1.3.48]
  IQGAP3 (131186756): Ras GTPase-activating-like protein IQGAP2/3 [K05767]
  IQGAP2 (131191275): Ras GTPase-activating-like protein IQGAP2/3 [K05767]
  GSN (131185966): gelsolin [K05768]
  SCIN (131198525): gelsolin [K05768]
  SPATA13 (131199768): Rho guanine nucleotide exchange factor 4/29 [K05769]
  ARHGEF4 (131201034): Rho guanine nucleotide exchange factor 4/29 [K05769]
  PPP1CC (131185560): serine/threonine-protein phosphatase PP1-gamma catalytic subunit isoform X1 [K06269; EC 3.1.3.16]
  PPP1CB (131187764): serine/threonine-protein phosphatase PP1-beta catalytic subunit [K06269; EC 3.1.3.16]
  PPP1R12A (131202682): protein phosphatase 1 regulatory subunit 12A isoform X1 [K06270]
  131196655: integrin alpha-X-like [K06462]
  ITGB2 (131198990): integrin beta-2 [K06464]
  ITGA2B (131198793): integrin alpha-IIb isoform X1 [K06476]
  ITGA3 (131197071): integrin alpha-3 isoform X1 [K06482]
  ITGA4 (131201463): integrin alpha-4 [K06483]
  ITGA5 (131191750): integrin alpha-5 isoform X1 [K06484]
  ITGA6 (131202022): integrin alpha-6 isoform X1 [K06485]
  ITGAV (131201343): integrin alpha-V [K06487]
  ITGB3 (131197707): integrin beta-3 isoform X1 [K06493]
  ITGB4 (131190571): integrin beta-4 [K06525]
  ITGA7 (131190065): integrin alpha 7 [K06583]
  ITGA8 (131196720): integrin alpha 8 [K06584]
  ITGA9 (131198467): integrin alpha 9 [K06585]
  ITGA10 (131186327): integrin alpha 10 [K06586]
  ITGA11 (131184580): integrin alpha 11 [K06587]
  ITGB5 (131204174): integrin beta 5 [K06588]
  ITGB6 (131202687): integrin beta 6 [K06589]
  131192135: integrin beta 7 [K06590]
  ITGB8 (131198438): integrin beta 8 [K06591]
  ARHGEF12 (131203996): Rho guanine nucleotide exchange factor 12 [K07532]
  131198388: GTPase KRas [K07827]
  KRAS (131202281): GTPase KRas [K07827]
  NRAS (131195174): GTPase NRas [K07828]
  RRAS2 (131186042): Ras-related protein R-Ras2 [K07830]
  RRAS (131196674): Ras-related protein R-Ras2 [K07830]
  MRAS (131204418): Ras-related protein M-Ras [K07831]
  RAC2 (131202350): Ras-related C3 botulinum toxin substrate 2 [K07860]
  RAC3 (131190088): Ras-related C3 botulinum toxin substrate 3 [K07861]
  EZR (131190953): ezrin [K08007]
  131187384: lysophosphatidic acid receptor 5 [K08390]
  LPAR5 (131193625): lysophosphatidic acid receptor 5 [K08390]
  ARAF (131191616): serine/threonine-protein kinase A-Raf isoform X1 [K08845; EC 2.7.11.1]
  CXCL12 (131200031): stromal cell-derived factor 1 isoform X1 [K10031]
  MYL2 (131185562): myosin regulatory light chain 2, ventricular/cardiac muscle isoform [K10351]
  MYH11 (131185052): myosin-11 isoform X1 [K10352]
  MYH10 (131191060): myosin-10 isoform X1 [K10352]
  131196716: myosin-10-like isoform X1 [K10352]
  MYH9 (131201796): myosin-9 [K10352]
  PPP1R12B (131194424): protein phosphatase 1 regulatory subunit 12B isoform X1 [K12329]
  ARHGEF1 (131204173): Rho guanine nucleotide exchange factor 1 [K12330]
  MYL5 (131191559): myosin regulatory light chain 5 [K12753]
  MYL7 (131203814): myosin regulatory light chain 7 [K12754]
  MYL9 (131194505): myosin regulatory light polypeptide 9 [K12755]
  MYL10 (131187965): myosin regulatory light chain 10 [K12756]
  MYL12B (131194528): myosin regulatory light chain 12B isoform X1 [K12757]
  MYL11 (131196566): fast skeletal myosin light chain 2 [K12758]
  DOCK1 (131201241): dedicator of cytokinesis protein 1 [K13708]
  ARHGEF7 (131199502): Rho guanine nucleotide exchange factor 7 [K13710]
  IQGAP1 (131184550): Ras GTPase-activating-like protein IQGAP1 [K16848]
  131186560: actin-related protein 2-like isoform X1 [K17260]
  ACTR2 (131197815): actin-related protein 2 isoform X1 [K17260]
  PDGFB (131202230): platelet-derived growth factor subunit B [K17386]
  ROCK2 (131196144): rho-associated protein kinase 2 [K17388; EC 2.7.11.39]
  PPP1R12C (131197558): protein phosphatase 1 regulatory subunit 12C isoform X1 [K17457]
  FGF1 (131193324): fibroblast growth factor 1 isoform X1 [K18496]
  FGF2 (131203162): fibroblast growth factor 2 [K18497]
  ACTR3B (131197687): actin-related protein 3B isoform X1 [K18584]
  ACTR3 (131203768): actin-related protein 3 isoform X1 [K18584]
  FGF23 (131202000): fibroblast growth factor 23 [K22428]
  FGF21 (131198086): fibroblast growth factor 21 [K22429]
  FGF19 (131187491): fibroblast growth factor 19 [K22603]
  WASL (131201860): neural Wiskott-Aldrich syndrome protein [K23612]
  131183842: regulator of cell cycle RGCC [K26108]
  RGCC (131199117): regulator of cell cycle RGCC [K26108]
  CYRIB (131196069): CYFIP-related Rac1 interactor [K27976]
  CYRIA (131196275): CYFIP-related Rac1 interactor [K27976]
  131204453: CYFIP-related Rac1 interactor [K27976]

This pathway is Regulation of actin cytoskeleton - Ahaetulla prasina (Asian vine snake).
KEGG pathway apri04810
Class: Cellular Processes > Cell motility
